Xylan degradation in Parvularcula dongshanensis

Class: Glycan degradation. Proteins placed by automatic annotation (unreviewed entries).

Other members. Genes: GGQ59_001366 (A0A840I3H3)
